Porphyrin and chlorophyll metabolism in Aliivibrio sp.
Subsystem of Aliivibrio_sp__A24_bc68__testmultiplegenomes_RAST_fbamodel_SEED_model (TheMEMOLab/SalmonMicrobialGenomeAtlas_SMGA), a genome-scale metabolic model of Aliivibrio sp.. It holds 23 reactions and 16 genes.
The model file names no subsystems; reactions are grouped by the subsystem or pathway that their identifiers have in BiGG, VMH, KEGG or MetaCyc, so a group may be only a fragment of its pathway.

- 4 H+ + UroporphyrinogenI -> 4 CO2 + CoproporphyrinogenI in the cytosol_0. Uroporphyrinogen I carboxy-lyase (EC 4.1.1.37), encoded by Aliivibrio_sp._A24_bc68__testmultiplegenomes.RAST.CDS.226.
- ATP + H+ + Cob(I)yrinate diamide -> Triphosphate + Adenosyl cobyrinate diamide in the cytosol_0. ATP:cob(I)yrinic acid-a,c-diamide Cobeta-adenosyltransferase (EC 2.5.1.17), encoded by Aliivibrio_sp._A24_bc68__testmultiplegenomes.RAST.CDS.4087 or (Aliivibrio_sp._A24_bc68__testmultiplegenomes.RAST.CDS.862 or Aliivibrio_sp._A24_bc68__testmultiplegenomes.RAST.CDS.3978).
- 4 H2O + 4 ATP + 4 L-Glutamine + Adenosyl cobyrinate diamide -> 4 ADP + 4 Phosphate + 4 L-Glutamate + 4 H+ + Adenosylcobyric acid in the cytosol_0. adenosylcobyric acid synthase (glutamine-hydrolysing) (EC 6.3.5.10), encoded by Aliivibrio_sp._A24_bc68__testmultiplegenomes.RAST.CDS.2840 or Aliivibrio_sp._A24_bc68__testmultiplegenomes.RAST.CDS.2839.
- ATP + (R)-1-Aminopropan-2-yl phosphate + Adenosylcobyric acid -> ADP + Phosphate + H+ + Adenosyl cobinamide phosphate in the cytosol_0. adenosylcobyric acid:(R)-1-aminopropan-2-yl phosphate ligase (EC 6.3.1.10), encoded by Aliivibrio_sp._A24_bc68__testmultiplegenomes.RAST.CDS.487.
- Adenosyl cobinamide phosphate + GTP -> H+ + Adenosylcobinamide-GDP + PPi in the cytosol_0. Adenosyl cobinamide phosphate guanyltransferase (EC 2.7.7.62), encoded by unknown gene.
- Adenosylcobinamide-GDP + alpha-Ribazole -> H+ + GMP + Calomide in the cytosol_0. Adenosylcobalamin 5'-phosphate synthase (EC 2.7.8.26), encoded by unknown gene.
- ATP + 1-Aminopropan-2-ol + Adenosylcobyric acid -> ADP + Phosphate + H+ + Adenosyl cobinamide in the cytosol_0. adenosylcobyric acid:(R)-1-aminopropan-2-ol ligase (ADP-forming) (EC 6.3.1.10), encoded by Aliivibrio_sp._A24_bc68__testmultiplegenomes.RAST.CDS.487.
- ATP + Adenosyl cobinamide -> ADP + H+ + Adenosyl cobinamide phosphate in the cytosol_0. Adenosyl cobinamide kinase (EC 2.7.1.156), encoded by Aliivibrio_sp._A24_bc68__testmultiplegenomes.RAST.CDS.1664.
- GTP + Adenosyl cobinamide -> GDP + H+ + Adenosyl cobinamide phosphate in the cytosol_0. rxn04413 (EC 2.7.1.156), encoded by Aliivibrio_sp._A24_bc68__testmultiplegenomes.RAST.CDS.1664.
- 2 5-Aminolevulinate -> 2 H2O + H+ + Porphobilinogen in the cytosol_0. 5 aminolevulinate hydro lyase adding 5 aminolevulinate and cyclizing porphobilinogen forming (EC 4.2.1.24), encoded by Aliivibrio_sp._A24_bc68__testmultiplegenomes.RAST.CDS.7.
- H2O + 4 Porphobilinogen -> 4 NH3 + Hydroxymethylbilane in the cytosol_0. porphobilinogen 4 2 carboxyethyl 3 carboxymethylpyrrol 2 ylmethyltransferase hydrolysing (EC 2.5.1.61, 4.3.1.8), encoded by Aliivibrio_sp._A24_bc68__testmultiplegenomes.RAST.CDS.2794.
- Hydroxymethylbilane <-> H2O + UroporphyrinogenIII in the cytosol_0. Hydroxymethylbilane hydro-lyase(cyclizing) (EC 4.2.1.75), encoded by Aliivibrio_sp._A24_bc68__testmultiplegenomes.RAST.CDS.2795.
- 4 H+ + UroporphyrinogenIII -> 4 CO2 + CoproporphyrinogenIII in the cytosol_0. Uroporphyrinogen-III carboxy-lyase (EC 4.1.1.37), encoded by Aliivibrio_sp._A24_bc68__testmultiplegenomes.RAST.CDS.226.
- 2 S-Adenosyl-L-methionine + CoproporphyrinogenIII -> 2 CO2 + 2 L-Methionine + ProtoporphyrinogenIX + 2 5'-Deoxyadenosine in the cytosol_0. coproporphyrinogen III S adenosyl L methionine oxidoreductasedecarboxylating (EC 1.3.98.3, 1.3.99.22), encoded by Aliivibrio_sp._A24_bc68__testmultiplegenomes.RAST.CDS.2781.
- O2 + 2 H+ + CoproporphyrinogenIII -> 2 H2O + 2 CO2 + ProtoporphyrinogenIX in the cytosol_0. Coproporphyrinogen:oxygen oxidoreductase(decarboxylating) (EC 1.3.3.3), encoded by Aliivibrio_sp._A24_bc68__testmultiplegenomes.RAST.CDS.3155.
- NAD + Precorrin 2 <-> NADH + 2 H+ + Sirohydrochlorin in the cytosol_0. S-Adenosyl-L-methionine:uroporphyrin-III C-methyltransferase (EC 1.3.1.76), encoded by Aliivibrio_sp._A24_bc68__testmultiplegenomes.RAST.CDS.1140.
- 2 H+ + Siroheme <-> Sirohydrochlorin + Fe2+ in the cytosol_0. S-Adenosyl-L-methionine:uroporphyrin-III C-methyltransferase (EC 4.99.1.4), encoded by Aliivibrio_sp._A24_bc68__testmultiplegenomes.RAST.CDS.1140.
- Protoporphyrin + Fe2+ <-> Heme + 2 H+ in the cytosol_0. protoheme ferro lyase protoporphyrin forming (EC 4.99.1.1), encoded by Aliivibrio_sp._A24_bc68__testmultiplegenomes.RAST.CDS.2047.
- 5-Aminolevulinate <-> L-Glutamate1-semialdehyde in the cytosol_0. (S)-4-Amino-5-oxopentanoate 4,5-aminomutase (EC 5.4.3.8), encoded by Aliivibrio_sp._A24_bc68__testmultiplegenomes.RAST.CDS.480.
- ATP + H+ + Cobinamide -> Triphosphate + Adenosyl cobinamide in the cytosol_0. ATP:cobinamide Cobeta-adenosyltransferase (EC 2.5.1.17), encoded by Aliivibrio_sp._A24_bc68__testmultiplegenomes.RAST.CDS.4087 or (Aliivibrio_sp._A24_bc68__testmultiplegenomes.RAST.CDS.3978 or Aliivibrio_sp._A24_bc68__testmultiplegenomes.RAST.CDS.862).
- ATP + Cbl -> Calomide + Triphosphate in the cytosol_0. ATP:cob(I)alamin Co-beta-adenosyltransferase (EC 2.5.1.17), encoded by Aliivibrio_sp._A24_bc68__testmultiplegenomes.RAST.CDS.4087 or (Aliivibrio_sp._A24_bc68__testmultiplegenomes.RAST.CDS.862 or Aliivibrio_sp._A24_bc68__testmultiplegenomes.RAST.CDS.3978).
- Dimethylbenzimidazole + Nicotinate ribonucleotide -> H+ + Niacin + alpha-Ribazole 5'-phosphate in the cytosol_0. Nicotinate nucleotide dimethylbenzimidazole phospho D ribosyltransferase (EC 2.4.2.21), encoded by unknown gene.
- alpha-Ribazole 5'-phosphate + H2O -> Phosphate + alpha-Ribazole in the cytosol_0. alpha-ribazole 5-phosphate phosphatase (EC 3.1.3.73), encoded by unknown gene.

Genes: Aliivibrio_sp._A24_bc68__testmultiplegenomes.RAST.CDS.2047, Aliivibrio_sp._A24_bc68__testmultiplegenomes.RAST.CDS.226, Aliivibrio_sp._A24_bc68__testmultiplegenomes.RAST.CDS.487, Aliivibrio_sp._A24_bc68__testmultiplegenomes.RAST.CDS.2794, Aliivibrio_sp._A24_bc68__testmultiplegenomes.RAST.CDS.2795, Aliivibrio_sp._A24_bc68__testmultiplegenomes.RAST.CDS.4087, Aliivibrio_sp._A24_bc68__testmultiplegenomes.RAST.CDS.862, Aliivibrio_sp._A24_bc68__testmultiplegenomes.RAST.CDS.3978, Aliivibrio_sp._A24_bc68__testmultiplegenomes.RAST.CDS.7, Aliivibrio_sp._A24_bc68__testmultiplegenomes.RAST.CDS.1140, Aliivibrio_sp._A24_bc68__testmultiplegenomes.RAST.CDS.1664, Aliivibrio_sp._A24_bc68__testmultiplegenomes.RAST.CDS.480, Aliivibrio_sp._A24_bc68__testmultiplegenomes.RAST.CDS.2840, Aliivibrio_sp._A24_bc68__testmultiplegenomes.RAST.CDS.2839, Aliivibrio_sp._A24_bc68__testmultiplegenomes.RAST.CDS.2781, Aliivibrio_sp._A24_bc68__testmultiplegenomes.RAST.CDS.3155